Organism: Ditibartonella apihabitans. Proteins placed by automatic annotation (unreviewed entries).

Sub-pathway: phosphatidylethanolamine from CDP-diacylglycerol
Step 2 of 2: phosphatidylserine decarboxylase (EC 4.1.1.65). Genes: psd (BBC0178_008420, A0A1U9MA09)
  a 1,2-diacyl-sn-glycero-3-phospho-L-serine + H(+) = a 1,2-diacyl-sn-glycero-3-phosphoethanolamine + CO2 [RHEA:20828]

Pathway: phosphatidylethanolamine biosynthesis (phospholipid metabolism) in Ditibartonella apihabitans.
